KBase model GCF_000830985.1: Lipopolysaccharide biosynthesis
Organism: Marinobacter similis
18 reactions and 8 genes.
The model file names no subsystems; reactions are grouped by the subsystem or pathway that their identifiers have in BiGG, VMH, KEGG or MetaCyc, so a group may be only a fragment of its pathway.

1. (R)-3-Hydroxytetradecanoly-[acyl-carrier-protein]:UDP-N-acetyl-glucosamine 3-O-(3-hydroxytetradecanoyl)transferase, EC 2.3.1.129
   UDP-N-acetylglucosamine + H+ + HMA → UDP-3-O-(beta-hydroxymyristoyl)-N-acetylglucosamine + ACP  (cytosol)
   Genes: AU14_RS16250

2. UDP-3-O-[(3R)-3-hydroxymyristoyl]-N-acetylglucosamine amidohydrolase, EC 3.5.1.108
   H2O + UDP-3-O-(beta-hydroxymyristoyl)-N-acetylglucosamine → Acetate + UDP-3-O-(beta-hydroxymyristoyl)-D-glucosamine  (cytosol)

3. (3R)-3-hydroxymyristoyl-[acyl-carrier protein]:UDP-3-O-[(3R)-3-hydroxymyristoyl]-alpha-D-glucosamine N-acetyltransferase, EC 2.3.1.191
   UDP-3-O-(beta-hydroxymyristoyl)-D-glucosamine + HMA → UDP-2,3-bis(3-hydroxytetradecanoyl)glucosamine + ACP  (cytosol)
   Genes: AU14_RS16240

4. UDP-2,3-bis[(3R)-3-hydroxymyristoyl]-alpha-D-glucosamine 2,3-bis[(3R)-3-hydroxymyristoyl]-beta-D-glucosaminyl 1-phosphate phosphohydrolase, EC 3.6.1.54
   H2O + UDP-2,3-bis(3-hydroxytetradecanoyl)glucosamine → 2 H+ + UMP + Lipid X  (cytosol)
   Genes: AU14_RS14015

5. UDP-2,3-bis(3-hydroxytetradecanoyl)glucosamine:2,3-bis-(3-hydroxytetradecanoyl)-alpha-D-glucosaminyl-1-phosphate 2,3-bis(3-hydroxytetradecanoyl)-glucosaminyltransferase, EC 2.4.1.182
   UDP-2,3-bis(3-hydroxytetradecanoyl)glucosamine + Lipid X → UDP + Lipid A disaccharide  (cytosol)

6. ATP:2,3,2',3'-tetrakis(3-hydroxytetradecanoyl)-D-glucosaminyl-beta-D-1,6-glucosaminyl-alpha-phosphate 4-O'-phosphotransferase, EC 2.7.1.130
   ATP + Lipid A disaccharide ⇌ ADP + H+ + Lipid IV(A)  (cytosol)
   Genes: AU14_RS00565

7. CMP-3-deoxy-D-manno-oct-2-ulosonate:lipid IVA 3-deoxy-D-manno-oct-2-ulosonate transferase, EC 2.4.99.12
   CMP-KDO + Lipid IV(A) → CMP + H+ + KDO-lipid IV(A)  (cytosol)

8. CMP-3-deoxy-D-manno-oct-2-ulosonate:(KDO)-lipid IVA 3-deoxy-D-manno-oct-2-ulosonate transferase, EC 2.4.99.13
   CMP-KDO + KDO-lipid IV(A) → CMP + H+ + kdo2-lipid iva  (cytosol)

9. Endotoxin Synthesis (lauroyl transferase), EC 2.3.1.-, 2.3.1.241
   kdo2-lipid iva + Dodecanoyl-ACP → Lauroyl-KDO2-lipid IV(A) + ACP  (cytosol)
   Genes: AU14_RS17325 and AU14_RS13350 and AU14_RS13320

10. Endotoxin Synthesis (myristoyl transferase), EC 2.3.1.-
   Lauroyl-KDO2-lipid IV(A) + Myristoyl-ACP → kdo2-lipid a + ACP  (cytosol)

11. D-glycero-beta-D-manno-heptose-7-phosphate aldose-ketose-isomerase, EC 5.3.1.28
   Sedoheptulose7-phosphate → D-Glycero-D-manno-heptose7-phosphate  (cytosol)

12. ATP:D-glycero-beta-D-manno-heptose 7-phosphate 1-phosphotransferase, EC 2.7.1.167
   ATP + D-Glycero-D-manno-heptose7-phosphate → ADP + H+ + D-Glycero-D-manno-heptose1-7-bisphosphate  (cytosol)

13. D-glycero-beta-D-manno-heptose 1,7-bisphosphate 7-phosphohydrolase, EC 3.1.3.82
   H2O + D-Glycero-D-manno-heptose1-7-bisphosphate → Phosphate + D-Glycero-D-manno-heptose1-phosphate  (cytosol)
   Genes: AU14_RS06550

14. ATP:D-glycero-beta-D-manno-heptose 1-phosphate adenylyltransferase, EC 2.7.7.70
   ATP + D-Glycero-D-manno-heptose1-phosphate → PPi + ADP-D-glycero-D-manno-heptose  (cytosol)

15. ADP-D-glycero-D-manno-heptose 6-epimerase, EC 5.1.3.20
   ADP-D-glycero-D-manno-heptose → ADP-L-glycero-D-manno-heptose  (cytosol)

16. phosphoenolpyruvate:D-arabinose-5-phosphate C-(1-carboxyvinyl)transferase (phosphate-hydrolysing, 2-carboxy-2-oxoethyl-forming), EC 2.5.1.55, 4.1.2.16
   H2O + Phosphoenolpyruvate + D-Arabinose5-phosphate → Phosphate + 3-Deoxy-D-manno-octulosonate8-phosphate  (cytosol)

17. 3-Deoxy-D-manno-octulosonate-8-phosphate 8-phosphohydrolase, EC 3.1.3.45
   H2O + 3-Deoxy-D-manno-octulosonate8-phosphate → Phosphate + KDO  (cytosol)

18. CTP:3-deoxy-D-manno-octulosonate cytidylyltransferase, EC 2.7.7.38
   CTP + KDO → PPi + H+ + CMP-KDO  (cytosol)

Genes: AU14_RS00565, AU14_RS06550, AU14_RS16240, AU14_RS17325, AU14_RS13350, AU14_RS13320, AU14_RS16250, AU14_RS14015